Predicted complex ALDH2-CLPP
Organism: Homo sapiens
Complex Portal accession: CPX-12106

Components:
- ALDH2 (Aldehyde dehydrogenase, mitochondrial, UniProt P05091)
- CLPP (ATP-dependent Clp protease proteolytic subunit, mitochondrial, UniProt Q16740)

hu.MAP: huMAP3_04242.1
Evidence: machine learning method evidence used in automatic assertion (ECO:0008004)